Pathway: O-Antigen repeat unit biosynthesis - Myxococcus sp. MxC21-1
KEGG pathway myx00542
Organism: Myxococcus sp. MxC21-1 (Prokaryotes > Bacteria > Myxococcota > Myxococcus)
The steps and any description are KEGG's general ones. This genome's genes are matched to them by orthology.
Class: Metabolism > Glycan biosynthesis and metabolism

Genes:
* QEG98_06015: MraY family glycosyltransferase [K02851; EC 2.7.8.33, 2.7.8.35]
